A KEGG organism pathway
Organism: Dechloromonas sp. HYN0024 (Prokaryotes > Bacteria > Betaproteobacteria > Dechloromonas)
Genes are placed on KEGG's reference pathway by orthology. The organism may not use every step.

[Reaction sequence 1]
(1) 5-Phospho-alpha-D-ribose 1-diphosphate <=> 1-(5-Phospho-D-ribosyl)-ATP. 1-(5-Phospho-D-ribosyl)-ATP + Diphosphate <=> ATP + 5-Phospho-alpha-D-ribose 1-diphosphate (R01071, EC 2.4.2.17). Catalysed by ATP phosphoribosyltransferase: HYN24_12370; ATP phosphoribosyltransferase regulatory subunit: HYN24_05360.
(2) 1-(5-Phospho-D-ribosyl)-ATP => Phosphoribosyl-AMP. 1-(5-Phospho-D-ribosyl)-ATP + H2O <=> Phosphoribosyl-AMP + Diphosphate (R04035, EC 3.6.1.31). Catalysed by phosphoribosyl-ATP pyrophosphohydrolase: HYN24_12315.
(3) Phosphoribosyl-AMP => 5-(5-Phospho-D-ribosylaminoformimino)-1-(5-phosphoribosyl)-imidazole-4-carboxamide. Phosphoribosyl-AMP + H2O <=> 5-(5-Phospho-D-ribosylaminoformimino)-1-(5-phosphoribosyl)-imidazole-4-carboxamide (R04037, EC 3.5.4.19). Catalysed by phosphoribosyl-AMP cyclohydrolase: HYN24_12320.
(4) 5-(5-Phospho-D-ribosylaminoformimino)-1-(5-phosphoribosyl)-imidazole-4-carboxamide <=> N-(5'-Phospho-D-1'-ribulosylformimino)-5-amino-1-(5''-phospho-D-ribosyl)-4-imidazolecarboxamide (R04640, EC 5.3.1.16). Catalysed by phosphoribosylformimino-5-aminoimidazole carboxamide ribotide isomerase: hisA (HYN24_12330).
(5) N-(5'-Phospho-D-1'-ribulosylformimino)-5-amino-1-(5''-phospho-D-ribosyl)-4-imidazolecarboxamide => D-erythro-1-(Imidazol-4-yl)glycerol 3-phosphate. N-(5'-Phospho-D-1'-ribulosylformimino)-5-amino-1-(5''-phospho-D-ribosyl)-4-imidazolecarboxamide + L-Glutamine <=> D-erythro-1-(Imidazol-4-yl)glycerol 3-phosphate + 1-(5'-Phosphoribosyl)-5-amino-4-imidazolecarboxamide + L-Glutamate (R04558, EC 4.3.2.10). Catalysed by imidazole glycerol-phosphate synthase subunit HisF: hisF (HYN24_12325); imidazole glycerol-phosphate synthase subunit HisH: hisH (HYN24_12335).
(6) D-erythro-1-(Imidazol-4-yl)glycerol 3-phosphate => 3-(Imidazol-4-yl)-2-oxopropyl phosphate. D-erythro-1-(Imidazol-4-yl)glycerol 3-phosphate <=> 3-(Imidazol-4-yl)-2-oxopropyl phosphate + H2O (R03457, EC 4.2.1.19). Catalysed by imidazoleglycerol-phosphate dehydratase: hisB (HYN24_12340).
(7) 3-(Imidazol-4-yl)-2-oxopropyl phosphate <=> L-Histidinol phosphate. L-Histidinol phosphate + 2-Oxoglutarate <=> 3-(Imidazol-4-yl)-2-oxopropyl phosphate + L-Glutamate (R03243, EC 2.6.1.9). Catalysed by histidinol-phosphate aminotransferase: HYN24_10285, HYN24_12345.
(8) L-Histidinol phosphate => L-Histidinol. L-Histidinol phosphate + H2O <=> L-Histidinol + Orthophosphate (R03013, EC 3.1.3.15). Catalysed by histidinol-phosphatase: HYN24_04140.
(9) L-Histidinol => L-Histidinal. L-Histidinol + NAD+ <=> L-Histidinal + NADH + H+ (R03012, EC 1.1.1.23). Catalysed by histidinol dehydrogenase: hisD (HYN24_12365).
(10) L-Histidinal => L-Histidine. L-Histidinal + H2O + NAD+ <=> L-Histidine + NADH + H+ (R01163, EC 1.1.1.23). Catalysed by histidinol dehydrogenase: hisD.

[Further reactions]
  L-Glutamate + L-Cysteine => gamma-L-Glutamyl-L-cysteine. ATP + L-Glutamate + L-Cysteine <=> ADP + Orthophosphate + gamma-L-Glutamyl-L-cysteine (R00894, EC 6.3.2.2). Catalysed by glutamate---cysteine ligase: gshA (HYN24_00070).

The pathway described above: Histidine metabolism - Dechloromonas sp. HYN0024
KEGG pathway dey00340
Class: Metabolism > Amino acid metabolism

[Modules complete in this genome]
  Histidine biosynthesis, PRPP => histidine (M00026)
